Pathway: Ether lipid metabolism - Edwardsiella piscicida EIB202
KEGG pathway etr00565
Organism: Edwardsiella piscicida EIB202 (Prokaryotes > Bacteria > Enterobacteria > Edwardsiella)
Genes are placed on KEGG's reference pathway by orthology. The organism may not use every step.
Class: Metabolism > Lipid metabolism

## Reactions
* O-1-Alk-1-enyl-2-acyl-sn-glycero-3-phosphoethanolamine => 1-(1-Alkenyl)-sn-glycero-3-phosphoethanolamine. O-1-Alk-1-enyl-2-acyl-sn-glycero-3-phosphoethanolamine + H2O <=> 1-(1-Alkenyl)-sn-glycero-3-phosphoethanolamine + Carboxylate (R07379, EC 3.1.1.4). Catalysed by phospholipase A1/A2: pldA (ETAE_0130).
* 1-Radyl-2-acyl-sn-glycero-3-phosphocholine => 1-Organyl-2-lyso-sn-glycero-3-phosphocholine. 1-Radyl-2-acyl-sn-glycero-3-phosphocholine + H2O <=> 1-Organyl-2-lyso-sn-glycero-3-phosphocholine + Carboxylate (R07387, EC 3.1.1.4). Catalysed by phospholipase A1/A2: pldA.
